beta-Lactam resistance - Xanthomonas cerealis
KEGG pathway xcs01501
Organism: Xanthomonas cerealis (Prokaryotes > Bacteria > other Gammaproteobacteria > Xanthomonas)
Projected from a reference pathway through KEGG orthologs, so not all of it need apply to this organism.
Only part of this genome's gene assignments is listed here.
Class: Human Diseases > Drug resistance: antimicrobial

The beta-lactam antibiotics are the most widely used group of antibiotics, which exert their effect by interfering with the structural crosslinking of peptidoglycans in bacterial cell walls. Over the past decades, a rapid increase in the number of beta-lactam-resistant clinical isolates is observed. Bacterial resistance to beta-lactam antibiotics can be achieved by any of the following strategies: producing inactivating enzymes called beta-lactamases, altering the beta-lactam targets of penicillin-binding proteins (PBPs), reducing transport of beta-lactams into the periplasmic space via changes in porins, and using the mechanisms for exclusion of beta-lactams by way of efflux pumps. Resistance may result from intrinsic properties of organisms, through gene mutations, and through plasmid- and transposon-specified genes.

## Interactions and regulation (reference wiring, genes placed by orthology)
* UDPMurNAc(oyl-L-Ala-D-gamma-Glu-L-Lys-D-Ala-D-Ala) inhibits ampR.
* nagZ indirectly inhibits ampR.
* nagZ indirectly inhibits KHA79_04125 [blaI].
* KHA79_04125 [blaI] represses expression of bla.
* bla inhibits beta-Lactam antibiotics.
* beta-Lactam antibiotics inhibits KHA79_04010 [mrcA], mrdA and the complex of KHA79_09160 [acrB] + KHA79_03655 [tolC].

## Genes
* nagZ (KHA79_13775): beta-N-acetylhexosaminidase [K01207; EC 3.2.1.52]
* KHA79_04125: BlaI/MecI/CopY family transcriptional regulator [K02171]
* KHA79_04010: penicillin-binding protein 1A [K05366; EC 2.4.99.28, 3.4.16.4]
* mrdA (KHA79_03090): penicillin-binding protein 2 [K05515; EC 3.4.16.4]
* KHA79_03655: TolC family outer membrane protein [K12340]
* bla (KHA79_04815): beta-lactamase class A [K17836; EC 3.5.2.6]
* ampR (KHA79_04810): LysR family transcriptional regulator, regulator of gene expression of beta-lactamase [K17850]
* KHA79_09160: multidrug efflux RND transporter permease subunit [K18138]

## Modules complete in this genome
* beta-Lactam resistance, Bla system (M00627)
